Organism: Kribbella qitaiheensis. Proteins placed by automatic annotation (unreviewed entries).

Other members. Genes: F1D05_10440 (A0A7G6WW73)

Pathway: isopentenyl diphosphate biosynthesis via mevalonate pathway (isoprenoid biosynthesis) in Kribbella qitaiheensis.
